Glycine and Serine Metabolism in Sphingopyxis terrae NBRC 15098 203 1
Subsystem of EMBL GEMs Sphingopyxis terrae NBRC 15098 203 1, a genome-scale metabolic model of Sphingopyxis terrae NBRC 15098 203 1. It holds 9 reactions and 10 genes.
The model file names no subsystems; reactions are grouped by the subsystem or pathway that their identifiers have in BiGG, VMH, KEGG or MetaCyc, so a group may be only a fragment of its pathway.

- NADP+ + D-Serine <-> 2-Aminomalonate semialdehyde + H+ + NADPH in the cytosol. D-serine dehydrogenase, encoded by WP_062902054.1.
- NADP+ + L-Serine <-> 2-Aminomalonate semialdehyde + H+ + NADPH in the cytosol. L-serine dehydrogenase (EC 1.1.1.276), encoded by WP_062902054.1.
- ATP + (R)-Glycerate -> D-Glycerate 2-phosphate + ADP + H+ in the cytosol. Glycerate kinase (EC 2.7.1.31), no gene assigned.
- 3-Phospho-D-glycerate + NAD+ -> 3-Phosphohydroxypyruvate + H+ + NADH in the cytosol. Phosphoglycerate dehydrogenase (EC 1.1.1.95), encoded by WP_062901851.1 or WP_062901926.1.
- 3-Phosphohydroxypyruvate + L-Glutamate -> 2-Oxoglutarate + O-Phospho-L-serine in the cytosol. Phosphoserine transaminase (EC 2.6.1.52), encoded by WP_062901927.1.
- H2O + O-Phospho-L-serine -> Phosphate + L-Serine in the cytosol. Phosphoserine phosphatase (L-serine) (EC 3.1.3.3), encoded by WP_062902699.1.
- L-Serine + 5,6,7,8-Tetrahydrofolate <-> Glycine + H2O + 5,10-Methylenetetrahydrofolate in the cytosol. Glycine hydroxymethyltransferase, reversible (EC 2.1.2.1), encoded by WP_062902258.1.
- Acetyl-CoA + Glycine <-> L-2-Amino-3-oxobutanoate + CoA in the cytosol. Glycine C-acetyltransferase (EC 2.3.1.37), encoded by WP_062900979.1.
- L-Serine -> Ammonium + Pyruvate in the cytosol. L-serine deaminase (EC 4.3.1.19), encoded by WP_062900865.1 or WP_062900888.1 or WP_062902605.1.